# Monobactam biosynthesis - Spirosoma rhododendri
KEGG pathway srho00261
Organism: Spirosoma rhododendri (Prokaryotes > Bacteria > Bacteroidota > Spirosoma)
Projected from a reference pathway through KEGG orthologs, so not all of it need apply to this organism.
Class: Metabolism > Biosynthesis of other secondary metabolites

Reactions
L-Aspartate => 4-Phospho-L-aspartate. ATP + L-Aspartate <=> ADP + 4-Phospho-L-aspartate (R00480, EC 2.7.2.4). Catalysed by aspartate kinase: HH216_04495, HH216_05890; bifunctional aspartokinase / homoserine dehydrogenase 1: thrA (HH216_10220).
Sulfate => Adenylyl sulfate. ATP + Sulfate <=> Diphosphate + Adenylyl sulfate (R00529, EC 2.7.7.4). Catalysed by sulfate adenylyltransferase subunit 1: HH216_15655; sulfate adenylyltransferase subunit 2: cysD (HH216_15665).
Pyruvate + L-Aspartate 4-semialdehyde => (2S,4S)-4-Hydroxy-2,3,4,5-tetrahydrodipicolinate. L-Aspartate 4-semialdehyde + Pyruvate <=> (2S,4S)-4-Hydroxy-2,3,4,5-tetrahydrodipicolinate + H2O (R10147, EC 4.3.3.7). Catalysed by 4-hydroxy-tetrahydrodipicolinate synthase: HH216_23100.
(2S,4S)-4-Hydroxy-2,3,4,5-tetrahydrodipicolinate => 2,3,4,5-Tetrahydrodipicolinate. 2,3,4,5-Tetrahydrodipicolinate + NAD+ + H2O <=> (2S,4S)-4-Hydroxy-2,3,4,5-tetrahydrodipicolinate + NADH + H+ (R04198, EC 1.17.1.8). Catalysed by 4-hydroxy-tetrahydrodipicolinate reductase: dapB (HH216_10565).
(2S,4S)-4-Hydroxy-2,3,4,5-tetrahydrodipicolinate => 2,3,4,5-Tetrahydrodipicolinate. 2,3,4,5-Tetrahydrodipicolinate + NADP+ + H2O <=> (2S,4S)-4-Hydroxy-2,3,4,5-tetrahydrodipicolinate + NADPH + H+ (R04199, EC 1.17.1.8). Catalysed by 4-hydroxy-tetrahydrodipicolinate reductase: dapB.

Other genes on the map
HH216_06385: aspartate-semialdehyde dehydrogenase [K00133; EC 1.2.1.11]
